UMP biosynthesis via de novo pathway in Imshaugia aleurites

Class: Pyrimidine metabolism. Proteins placed by automatic annotation (unreviewed entries).

Sub-pathway: (S)-dihydroorotate from bicarbonate
Step 2 of 3: aspartate carbamoyltransferase (EC 2.1.3.2). Genes: IMSHALPRED_003568 (A0A8H3F195)
  carbamoyl phosphate + L-aspartate = N-carbamoyl-L-aspartate + phosphate + H(+) [RHEA:20013]
Step 2 of 3: aspartate carbamoyltransferase (EC 2.1.3.2); carbamoyl-phosphate synthase (glutamine-hydrolyzing) (EC 6.3.5.5); carbamoyl-phosphate synthase (ammonia) (EC 6.3.4.16); glutaminase (EC 3.5.1.2). Genes: IMSHALPRED_003711 (A0A8H3F8U8)
  carbamoyl phosphate + L-aspartate = N-carbamoyl-L-aspartate + phosphate + H(+) [RHEA:20013]
  hydrogencarbonate + L-glutamine + 2 ATP + H2O = carbamoyl phosphate + L-glutamate + 2 ADP + phosphate + 2 H(+) [RHEA:18633]
  hydrogencarbonate + NH4(+) + 2 ATP = carbamoyl phosphate + 2 ADP + phosphate + 2 H(+) [RHEA:18029]
  L-glutamine + H2O = L-glutamate + NH4(+) [RHEA:15889]

Sub-pathway: orotate from (S)-dihydroorotate (quinone route)
Step 1 of 1: dihydroorotate dehydrogenase (quinone) (EC 1.3.5.2). Genes: URA9 (IMSHALPRED_010968, A0A8H3G5J9)
  (S)-dihydroorotate + a quinone = orotate + a quinol [RHEA:30187]

Sub-pathway: UMP from orotate
Step 1 of 2: orotate phosphoribosyltransferase (EC 2.4.2.10). Genes: URA5 (IMSHALPRED_008681, A0A8H3ISH6)
  orotidine 5'-phosphate + diphosphate = orotate + 5-phospho-alpha-D-ribose 1-diphosphate [RHEA:10380]

Not placed at a step:
Other members. Genes: IMSHALPRED_004213 (A0A8H3FC62), URA3 (IMSHALPRED_006050, A0A8H3IQR8)
